2800387.3 (emmamglass/ProbioticsAndWomensHealth): Histidine metabolism
Organism: Prevotella illustrans
14 reactions and 13 genes.
The model file names no subsystems; reactions are grouped by the subsystem or pathway that their identifiers have in BiGG, VMH, KEGG or MetaCyc, so a group may be only a fragment of its pathway.
The model names genes by KEGG entries, such as pmz:HMPREF0659_A6722. These are probably homologs, not this organism's own genes.

- 4-Imidazolone-5-propanoate <-> H2O + Urocanate in the cytosol. 4,5-Dihydro-4-oxo-5-imidazolepropanoate hydro-lyase (EC 4.2.1.49), encoded by pmz:HMPREF0659_A6722.
- ATP + PRPP -> PPi + H+ + Phosphoribosyl-ATP in the cytosol. Phosphoribosyladenosine Triphosphate:Pyrophosphate Phosphoribosyltransferase (EC 2.4.2.17), encoded by pdt:Prede_0672.
- Phosphoribosyl-ATP + H2O -> Phosphoribosyl-AMP + PPi + 2 H+ in the cytosol. Phosphoribosyl-Atp Pyrophosphatase (EC 3.6.1.31), encoded by pdt:Prede_0594.
- H2O + Phosphoribosyl-AMP <-> phosphoribosylformiminoaicar-phosphate in the cytosol. 1-(5-phospho-D-ribosyl)-AMP 1,6-hydrolase (EC 3.5.4.19), encoded by pdt:Prede_0594.
- phosphoribosylformiminoaicar-phosphate <-> phosphoribulosylformimino-AICAR-phosphate in the cytosol. 1-(5-Phosphoribosyl)-5-[(5-Phosphoribosylamino)Methylideneamino]Imidazole-4-Carboxamide Ketol-Isomerase (EC 5.3.1.16), encoded by pdt:Prede_0592.
- L-Glutamine + phosphoribulosylformimino-AICAR-phosphate -> L-Glutamate + D-erythro-imidazol-glycerol-phosphate + AICAR + H+ in the cytosol. GLUTAMIDOTRANS-RXN (EC 2.4.2.-, 4.1.3.-, 4.3.2.10), encoded by pru:PRU_0485 or pdt:Prede_0593.
- 5-Formiminotetrahydrofolate + L-Glutamate <-> N-Formimino-L-glutamate + Tetrahydrofolate in the cytosol. 5-Formiminotetrahydrofolate:L-glutamate N-formiminotransferase (EC 2.1.2.5), encoded by pmz:HMPREF0659_A6723.
- imidazole acetol-phosphate + L-Glutamate <-> L-histidinol-phosphate + 2-Oxoglutarate in the cytosol. 5-Amino-2-oxopentanoate:2-oxoglutarate aminotransferase (EC 2.6.1.9), encoded by pru:PRU_0388.
- H2O + L-histidinol-phosphate -> Phosphate + L-Histidinol in the cytosol. HISTIDPHOS-RXN (EC 3.1.3.15), encoded by pru:PRU_0455.
- L-Histidinol + NAD <-> NADH + H+ + L-Histidinal in the cytosol. Histidinol dehydrogenase (EC 1.1.1.23), encoded by pru:PRU_0389 or tpi:TREPR_3204.
- L-Histidinal + H2O + NAD <-> L-Histidine + NADH + 2 H+ in the cytosol. Histidinal dehydrogenase (EC 1.1.1.23), encoded by pru:PRU_0389 or tpi:TREPR_3204.
- L-Histidine -> Urocanate + NH3 in the cytosol. L-Histidine Ammonia-Lyase (Urocanate-Forming) (EC 4.3.1.3), encoded by pmz:HMPREF0659_A6721.
- D-erythro-imidazol-glycerol-phosphate -> H2O + imidazole acetol-phosphate in the cytosol. D-erythro-1-(Imidazol-4-yl)glycerol 3-phosphate hydro-lyase (EC 4.2.1.19), encoded by pru:PRU_0455.
- H2O + 4-Imidazolone-5-propanoate -> N-Formimino-L-glutamate in the cytosol. 4-imidazolone-5-propanoate amidohydrolase (EC 3.5.2.7), encoded by pje:CRM71_10920.

Genes: pru:PRU_0485, pdt:Prede_0593, pru:PRU_0389, tpi:TREPR_3204, pmz:HMPREF0659_A6721, pmz:HMPREF0659_A6722, pmz:HMPREF0659_A6723, pru:PRU_0388, pdt:Prede_0594, pru:PRU_0455, pdt:Prede_0672, pje:CRM71_10920, pdt:Prede_0592